Biotin metabolism - Neobacillus mesonae
KEGG pathway nmk00780
Organism: Neobacillus mesonae (Prokaryotes > Bacteria > Bacilli > Neobacillus)
Derived from the reference map by orthology, which does not show that the pathway is active here.
Class: Metabolism > Metabolism of cofactors and vitamins

[Pimeloyl-ACP biosynthesis, BioC-BioH pathway, malonyl-ACP => pimeloyl-ACP (module M00572, partly present)]
1) Malonyl-[acyl-carrier protein] => Malonyl-[acp] methyl ester. Reaction R09543. No gene is listed for this step.
2) Malonyl-[acp] methyl ester => 3-Ketoglutaryl-[acp] methyl ester. Malonyl-[acp] methyl ester + Malonyl-[acyl-carrier protein] <=> 3-Ketoglutaryl-[acp] methyl ester + CO2 + Acyl-carrier protein (R10115, EC 2.3.1.179). Catalysed by 3-oxoacyl-[acyl-carrier-protein] synthase II: fabF (CHR53_08225), fabF (CHR53_04040), fabF (CHR53_16285).
3) 3-Ketoglutaryl-[acp] methyl ester => 3-Hydroxyglutaryl-[acp] methyl ester. 3-Ketoglutaryl-[acp] methyl ester + NADPH + H+ <=> 3-Hydroxyglutaryl-[acp] methyl ester + NADP+ (R10116, EC 1.1.1.100). Catalysed by 3-oxoacyl-[acyl-carrier protein] reductase: CHR53_02910, CHR53_08760, CHR53_09535, fabG (CHR53_09855), CHR53_15320, fabG (CHR53_18115), CHR53_22240, CHR53_26325, CHR53_24540.
4) 3-Hydroxyglutaryl-[acp] methyl ester => Enoylglutaryl-[acp] methyl ester. 3-Hydroxyglutaryl-[acp] methyl ester <=> Enoylglutaryl-[acp] methyl ester + H2O (R10117, EC 4.2.1.59). Catalysed by 3-hydroxyacyl-[acyl-carrier-protein] dehydratase: fabZ (CHR53_01130), fabZ (CHR53_14535).
5) Enoylglutaryl-[acp] methyl ester => Glutaryl-[acp] methyl ester. Enoylglutaryl-[acp] methyl ester + NADPH + H+ <=> Glutaryl-[acp] methyl ester + NADP+ (R10118, EC 1.3.1.10). Catalysed by enoyl-[acyl-carrier protein] reductase I: CHR53_08390.
6) Glutaryl-[acp] methyl ester => 3-Ketopimeloyl-[acp] methyl ester. Glutaryl-[acp] methyl ester + Malonyl-[acyl-carrier protein] <=> 3-Ketopimeloyl-[acp] methyl ester + CO2 + Acyl-carrier protein (R10119, EC 2.3.1.179). Catalysed by 3-oxoacyl-[acyl-carrier-protein] synthase II: fabF.
7) 3-Ketopimeloyl-[acp] methyl ester => 3-Hydroxypimeloyl-[acp] methyl ester. 3-Ketopimeloyl-[acp] methyl ester + NADPH + H+ <=> 3-Hydroxypimeloyl-[acp] methyl ester + NADP+ (R10120, EC 1.1.1.100). Catalysed by 3-oxoacyl-[acyl-carrier protein] reductase: CHR53_02910, CHR53_08760, CHR53_09535, fabG, CHR53_15320, CHR53_22240, CHR53_26325, CHR53_24540.
8) 3-Hydroxypimeloyl-[acp] methyl ester => Enoylpimeloyl-[acp] methyl ester. 3-Hydroxypimeloyl-[acp] methyl ester <=> Enoylpimeloyl-[acp] methyl ester + H2O (R10121, EC 4.2.1.59). Catalysed by 3-hydroxyacyl-[acyl-carrier-protein] dehydratase: fabZ.
9) Enoylpimeloyl-[acp] methyl ester => Pimeloyl-[acyl-carrier protein] methyl ester. Enoylpimeloyl-[acp] methyl ester + NADPH + H+ <=> Pimeloyl-[acyl-carrier protein] methyl ester + NADP+ (R10122, EC 1.3.1.10). Catalysed by enoyl-[acyl-carrier protein] reductase I: CHR53_08390.
10) Pimeloyl-[acyl-carrier protein] methyl ester => Pimeloyl-[acyl-carrier protein]. Reaction R09725. No gene is listed for this step.

[Biotin biosynthesis, pimeloyl-ACP/CoA => biotin (module M00123, partly present)]
1) Pimeloyl-[acyl-carrier protein] => 8-Amino-7-oxononanoate. Reaction R10124. No gene is listed for this step.
2) New starting compound: Pimeloyl-CoA => 8-Amino-7-oxononanoate. Reaction R03210. No gene is listed for this step.
3) 8-Amino-7-oxononanoate => 7,8-Diaminononanoate. S-Adenosyl-L-methionine + 8-Amino-7-oxononanoate <=> S-Adenosyl-4-methylthio-2-oxobutanoate + 7,8-Diaminononanoate (R03231, EC 2.6.1.62). Catalysed by adenosylmethionine---8-amino-7-oxononanoate aminotransferase: bioA (CHR53_23040).
4) 7,8-Diaminononanoate => Dethiobiotin. ATP + 7,8-Diaminononanoate + CO2 <=> ADP + Orthophosphate + Dethiobiotin (R03182, EC 6.3.3.3). Catalysed by dethiobiotin synthetase: bioD (CHR53_23045).
5) Dethiobiotin => Biotin. Dethiobiotin + Sulfur donor + 2 S-Adenosyl-L-methionine + 2 e- + 2 H+ <=> Biotin + 2 L-Methionine + 2 5'-Deoxyadenosine (R01078, EC 2.8.1.6). Catalysed by biotin synthase: CHR53_05295.

[Further reactions]
  8-Amino-7-(carboxyamino)nonanoate => Dethiobiotin. 8-Amino-7-(carboxyamino)nonanoate + ATP <=> Dethiobiotin + ADP + Orthophosphate (R12934, EC 6.3.3.3). Catalysed by dethiobiotin synthetase: bioD.
  Biotin => Biotinyl-5'-AMP. ATP + Biotin <=> Diphosphate + Biotinyl-5'-AMP (R01074, EC 6.3.4.15). Catalysed by BirA family transcriptional regulator, biotin operon repressor / biotin---[acetyl-CoA-carboxylase] ligase: CHR53_18725.
  Biotinyl-5'-AMP => Holo-[carboxylase]. Biotinyl-5'-AMP + Apo-[carboxylase] <=> AMP + Holo-[carboxylase] (R05145, EC 6.3.4.15). Catalysed by BirA family transcriptional regulator, biotin operon repressor / biotin---[acetyl-CoA-carboxylase] ligase: CHR53_18725.
